Metabolic network rhea_ARCFU of Archaeoglobus fulgidus (strain ATCC 49558 / DSM 4304 / JCM 9628 / NBRC 100126 / VC-16): one group of reactions.

- glutamate synthase (NADPH): NADP(+) + 2 L-glutamate <=> 2-oxoglutarate + NADPH + H(+) + L-glutamine [generic compartment 1]. Genes: AF_RS04825
- aspartate dehydrogenase: NADH + H(+) + oxaloacetate + NH4(+) <=> L-aspartate + NAD(+) + H2O [generic compartment 1]. Genes: nadX
- aspartate dehydrogenase: L-aspartate + NADP(+) + H2O <=> NADPH + H(+) + oxaloacetate + NH4(+) [generic compartment 1]. Genes: nadX
- 3-dehydroquinate synthase II: NADH + H(+) + NH4(+) + 3-dehydroquinate <=> NAD(+) + 2-amino-2,3,7-trideoxy-D-lyxo-hept-6-ulosonate + H2O [generic compartment 1]. Genes: AF_RS01140
- alanine dehydrogenase: L-alanine + NAD(+) + H2O <=> NADH + H(+) + pyruvate + NH4(+) [generic compartment 1]. Genes: ala

Group: Oxidoreductases: acting on the CH-NH2 group of donors (EC 1.4)
